Pathway: Phenylpropanoid biosynthesis - Chenopodium album (lamb's quarters)
KEGG pathway calb00940
Organism: Chenopodium album (lamb's quarters)
Genes are placed on KEGG's reference pathway by orthology. The organism may not use every step.
Only part of this genome's gene assignments is listed here.
Class: Metabolism > Biosynthesis of other secondary metabolites

## Reactions
L-Phenylalanine => trans-Cinnamate. L-Phenylalanine <=> trans-Cinnamate + Ammonia (R00697, EC 4.3.1.24). Catalysed by phenylalanine ammonia-lyase: LOC145570515 (145570515), LOC145618597 (145618597), LOC145623902 (145623902).
trans-Cinnamate => 4-Coumarate. trans-Cinnamate + [Reduced NADPH---hemoprotein reductase] + Oxygen <=> 4-Coumarate + [Oxidized NADPH---hemoprotein reductase] + H2O (R02253, EC 1.14.14.91). Catalysed by trans-cinnamate 4-monooxygenase: LOC145569953 (145569953), LOC145593138 (145593138), LOC145595075 (145595075), LOC145616359 (145616359), LOC145624474 (145624474).
p-Coumaroyl-CoA => 4-Hydroxycinnamyl aldehyde. 4-Hydroxycinnamyl aldehyde + CoA + NADP+ <=> p-Coumaroyl-CoA + NADPH + H+ (R01615, EC 1.2.1.44). Catalysed by cinnamoyl-CoA reductase: LOC145559234 (145559234), LOC145575894 (145575894), LOC145590169 (145590169), LOC145619564 (145619564), LOC145626270 (145626270), LOC145628458 (145628458).
Caffeoyl-CoA => Feruloyl-CoA. S-Adenosyl-L-methionine + Caffeoyl-CoA <=> S-Adenosyl-L-homocysteine + Feruloyl-CoA (R01942, EC 2.1.1.104). Catalysed by caffeoyl-CoA O-methyltransferase: LOC145558972 (145558972), LOC145589943 (145589943), LOC145601052 (145601052), LOC145619229 (145619229).
Feruloyl-CoA => Coniferyl aldehyde. Coniferyl aldehyde + CoA + NADP+ <=> Feruloyl-CoA + NADPH + H+ (R02193, EC 1.2.1.44). Catalysed by cinnamoyl-CoA reductase: LOC145559234, LOC145575894, LOC145590169, LOC145619564, LOC145626270, LOC145628458.
5-Hydroxyconiferaldehyde => Sinapoyl aldehyde. 5-Hydroxyconiferaldehyde + S-Adenosyl-L-methionine <=> Sinapoyl aldehyde + S-Adenosyl-L-homocysteine (R06576, EC 2.1.1.68). Catalysed by caffeic acid 3-O-methyltransferase / acetylserotonin O-methyltransferase / flavone 3'-O-methyltransferase: LOC145565504 (145565504), LOC145567481 (145567481), LOC145572286 (145572286), LOC145585833 (145585833), LOC145597769 (145597769), LOC145598414 (145598414), LOC145607443 (145607443), LOC145608826 (145608826), LOC145608847 (145608847), LOC145608950 (145608950), LOC145614144 (145614144), LOC145618263 (145618263), LOC145620995 (145620995), LOC145630057 (145630057), LOC145630206 (145630206), LOC145630268 (145630268), LOC145631677 (145631677), LOC145639706 (145639706).
Cinnamoyl-CoA => Cinnamaldehyde. Cinnamaldehyde + CoA + NADP+ <=> Cinnamoyl-CoA + NADPH + H+ (R02506, EC 1.2.1.44). Catalysed by cinnamoyl-CoA reductase: LOC145559234, LOC145575894, LOC145590169, LOC145619564, LOC145626270, LOC145628458.
Cinnamoyl-CoA => p-Coumaroyl-CoA. Cinnamoyl-CoA + [Reduced NADPH---hemoprotein reductase] + Oxygen <=> p-Coumaroyl-CoA + [Oxidized NADPH---hemoprotein reductase] + H2O (R08815, EC 1.14.14.91). Catalysed by trans-cinnamate 4-monooxygenase: LOC145569953, LOC145593138, LOC145595075, LOC145616359, LOC145624474.
Caffeoyl-CoA => Caffeic aldehyde. Caffeic aldehyde + CoA + NADP+ <=> Caffeoyl-CoA + NADPH + H+ (R01941, EC 1.2.1.44). Catalysed by cinnamoyl-CoA reductase: LOC145559234, LOC145575894, LOC145590169, LOC145619564, LOC145626270, LOC145628458.
Caffeyl alcohol => Coniferyl alcohol. Caffeyl alcohol + S-Adenosyl-L-methionine <=> Coniferyl alcohol + S-Adenosyl-L-homocysteine (R06575, EC 2.1.1.68). Catalysed by caffeic acid 3-O-methyltransferase / acetylserotonin O-methyltransferase / flavone 3'-O-methyltransferase: LOC145565504, LOC145567481, LOC145572286, LOC145585833, LOC145597769, LOC145598414, LOC145607443, LOC145608826, LOC145608847, LOC145608950, LOC145614144, LOC145618263, LOC145620995, LOC145630057, LOC145630206, LOC145630268, LOC145631677, LOC145639706.
Coniferyl alcohol <=> Guaiacyl lignin (R02596, EC 1.11.1.7). Catalysed by peroxidase: LOC145556053 (145556053), LOC145556753 (145556753), LOC145556754 (145556754), LOC145556756 (145556756), LOC145556758 (145556758), LOC145556759 (145556759), LOC145556760 (145556760), LOC145556761 (145556761), LOC145558566 (145558566), LOC145558567 (145558567), LOC145558568 (145558568), LOC145559553 (145559553), LOC145559554 (145559554), LOC145559871 (145559871), LOC145560984 (145560984), LOC145561153 (145561153), LOC145561807 (145561807), LOC145561809 (145561809), LOC145561878 (145561878), LOC145561992 (145561992), LOC145561993 (145561993), LOC145562595 (145562595), LOC145562599 (145562599), LOC145562644 (145562644), LOC145562645 (145562645), LOC145562654 (145562654), LOC145562992 (145562992), LOC145562993 (145562993), LOC145563009 (145563009), LOC145563331 (145563331), LOC145563332 (145563332), LOC145563445 (145563445), LOC145563597 (145563597), LOC145563604 (145563604), LOC145563661 (145563661), LOC145564094 (145564094), LOC145564106 (145564106), LOC145564252 (145564252), LOC145564253 (145564253), LOC145564473 (145564473), LOC145565487 (145565487), LOC145565695 (145565695), LOC145566606 (145566606), LOC145567570 (145567570), LOC145567881 (145567881), LOC145568878 (145568878), LOC145570509 (145570509), LOC145570762 (145570762), LOC145571365 (145571365), LOC145571366 (145571366), LOC145571367 (145571367), LOC145571371 (145571371), LOC145571372 (145571372), LOC145571373 (145571373), LOC145571468 (145571468), LOC145571491 (145571491), LOC145571492 (145571492), LOC145571493 (145571493), LOC145571494 (145571494), LOC145571496 (145571496), LOC145571497 (145571497), LOC145571498 (145571498), LOC145571511 (145571511), LOC145571513 (145571513), LOC145572202 (145572202), LOC145572241 (145572241), LOC145572635 (145572635), LOC145572636 (145572636), LOC145572637 (145572637), LOC145572639 (145572639), LOC145572744 (145572744), LOC145574338 (145574338), LOC145574340 (145574340), LOC145575613 (145575613), LOC145575615 (145575615), LOC145575616 (145575616), LOC145575838 (145575838), LOC145576129 (145576129), LOC145576757 (145576757), LOC145578324 (145578324), LOC145578352 (145578352), LOC145579358 (145579358), LOC145579463 (145579463), LOC145579559 (145579559), LOC145579586 (145579586), LOC145579805 (145579805), LOC145580303 (145580303), LOC145581859 (145581859), LOC145584570 (145584570), LOC145584590 (145584590), LOC145584601 (145584601), LOC145584640 (145584640), LOC145585488 (145585488), LOC145586001 (145586001), LOC145587550 (145587550), LOC145587802 (145587802), LOC145589586 (145589586), LOC145589587 (145589587), LOC145591125 (145591125), LOC145591490 (145591490), LOC145592606 (145592606), LOC145592607 (145592607), LOC145592608 (145592608), LOC145592610 (145592610), LOC145592612 (145592612), LOC145592613 (145592613), LOC145593722 (145593722), LOC145593723 (145593723), LOC145593747 (145593747), LOC145593776 (145593776), LOC145593806 (145593806), LOC145594490 (145594490), LOC145594500 (145594500), LOC145594576 (145594576), LOC145594610 (145594610), LOC145596843 (145596843), LOC145599023 (145599023), LOC145599242 (145599242), LOC145599347 (145599347), LOC145600118 (145600118), LOC145600119 (145600119), LOC145600156 (145600156), LOC145600869 (145600869), LOC145600972 (145600972), LOC145601010 (145601010), LOC145601243 (145601243), LOC145601488 (145601488), LOC145601558 (145601558), LOC145601671 (145601671), LOC145602803 (145602803), LOC145602845 (145602845), LOC145602965 (145602965), LOC145603055 (145603055), LOC145603102 (145603102), LOC145603433 (145603433), LOC145604241 (145604241), LOC145604244 (145604244), LOC145604245 (145604245), LOC145605916 (145605916), LOC145606008 (145606008), LOC145606087 (145606087), LOC145606107 (145606107), LOC145606589 (145606589), LOC145606630 (145606630), LOC145607625 (145607625), LOC145608043 (145608043), LOC145608393 (145608393), LOC145608619 (145608619), LOC145608818 (145608818), LOC145609146 (145609146), LOC145609302 (145609302), LOC145609540 (145609540), LOC145609572 (145609572), LOC145610150 (145610150), LOC145610252 (145610252), LOC145610256 (145610256), LOC145610342 (145610342), LOC145610917 (145610917), LOC145610954 (145610954), LOC145612200 (145612200), LOC145612212 (145612212), LOC145612233 (145612233), LOC145612343 (145612343), LOC145612612 (145612612), LOC145612706 (145612706), LOC145613788 (145613788), LOC145613994 (145613994), LOC145614942 (145614942), LOC145616114 (145616114), LOC145616116 (145616116), LOC145616315 (145616315), LOC145616378 (145616378), LOC145617129 (145617129), LOC145617130 (145617130), LOC145617131 (145617131), LOC145617132 (145617132), LOC145617344 (145617344), LOC145617379 (145617379), LOC145617618 (145617618), LOC145617964 (145617964), LOC145618171 (145618171), LOC145618271 (145618271), LOC145618345 (145618345), LOC145618532 (145618532), LOC145618545 (145618545), LOC145618550 (145618550), LOC145618569 (145618569), LOC145618575 (145618575), LOC145618626 (145618626), LOC145618666 (145618666), LOC145619080 (145619080), LOC145619155 (145619155), LOC145619295 (145619295), LOC145619351 (145619351), LOC145619487 (145619487), LOC145619496 (145619496), LOC145619497 (145619497), LOC145619507 (145619507), LOC145619514 (145619514), LOC145619522 (145619522), LOC145619544 (145619544), LOC145619559 (145619559), LOC145619618 (145619618), LOC145619633 (145619633), LOC145621212 (145621212), LOC145621243 (145621243), LOC145622378 (145622378), LOC145622409 (145622409), LOC145622425 (145622425), LOC145623695 (145623695), LOC145623923 (145623923), LOC145624022 (145624022), LOC145624023 (145624023), LOC145624092 (145624092), LOC145624992 (145624992), LOC145625447 (145625447), LOC145625503 (145625503), LOC145626231 (145626231), LOC145626381 (145626381), LOC145626404 (145626404), LOC145626406 (145626406), LOC145626474 (145626474), LOC145627199 (145627199), LOC145627200 (145627200), LOC145628086 (145628086), LOC145629939 (145629939), LOC145630024 (145630024), LOC145630210 (145630210), LOC145630211 (145630211), LOC145630212 (145630212), LOC145630213 (145630213), LOC145630214 (145630214), LOC145630413 (145630413), LOC145631265 (145631265), LOC145635162 (145635162), LOC145635273 (145635273), LOC145635352 (145635352), LOC145635358 (145635358), LOC145635411 (145635411), LOC145635652 (145635652), LOC145636434 (145636434), LOC145638327 (145638327), LOC145641507 (145641507), LOC145642023 (145642023); peroxiredoxin 6: LOC145581957 (145581957), LOC145608769 (145608769), LOC145630494 (145630494).
5-Hydroxyconiferyl alcohol => Sinapyl alcohol. 5-Hydroxyconiferyl alcohol + S-Adenosyl-L-methionine <=> Sinapyl alcohol + S-Adenosyl-L-homocysteine (R06577, EC 2.1.1.68). Catalysed by caffeic acid 3-O-methyltransferase / acetylserotonin O-methyltransferase / flavone 3'-O-methyltransferase: LOC145565504, LOC145567481, LOC145572286, LOC145585833, LOC145597769, LOC145598414, LOC145607443, LOC145608826, LOC145608847, LOC145608950, LOC145614144, LOC145618263, LOC145620995, LOC145630057, LOC145630206, LOC145630268, LOC145631677, LOC145639706.
Sinapyl alcohol <=> Syringyl lignin (R03919, EC 1.11.1.7). Catalysed by peroxidase: LOC145556053, LOC145556753, LOC145556754, LOC145556756, LOC145556758, LOC145556759, LOC145556760, LOC145556761, LOC145558566, LOC145558567, LOC145558568, LOC145559553, LOC145559554, LOC145559871, LOC145560984, LOC145561153, LOC145561807, LOC145561809, LOC145561878, LOC145561992, LOC145561993, LOC145562595, LOC145562599, LOC145562644, LOC145562645, LOC145562654, LOC145562992, LOC145562993, LOC145563009, LOC145563331, LOC145563332, LOC145563445, LOC145563597, LOC145563604, LOC145563661, LOC145564094, LOC145564106, LOC145564252, LOC145564253, LOC145564473, LOC145565487, LOC145565695, LOC145566606, LOC145567570, LOC145567881, LOC145568878, LOC145570509, LOC145570762, LOC145571365, LOC145571366, LOC145571367, LOC145571371, LOC145571372, LOC145571373, LOC145571468, LOC145571491, LOC145571492, LOC145571493, LOC145571494, LOC145571496, LOC145571497, LOC145571498, LOC145571511, LOC145571513, LOC145572202, LOC145572241, LOC145572635, LOC145572636, LOC145572637, LOC145572639, LOC145572744, LOC145574338, LOC145574340, LOC145575613, LOC145575615, LOC145575616, LOC145575838, LOC145576129, LOC145576757, LOC145578324, LOC145578352, LOC145579358, LOC145579463, LOC145579559, LOC145579586, LOC145579805, LOC145580303, LOC145581859, LOC145584570, LOC145584590, LOC145584601, LOC145584640, LOC145585488, LOC145586001, LOC145587550, LOC145587802, LOC145589586, LOC145589587, LOC145591125, LOC145591490, LOC145592606, LOC145592607, LOC145592608, LOC145592610, LOC145592612, LOC145592613, LOC145593722, LOC145593723, LOC145593747, LOC145593776, LOC145593806, LOC145594490, LOC145594500, LOC145594576, LOC145594610, LOC145596843, LOC145599023, LOC145599242, LOC145599347, LOC145600118, LOC145600119, LOC145600156, LOC145600869, LOC145600972, LOC145601010, LOC145601243, LOC145601488, LOC145601558, LOC145601671, LOC145602803, LOC145602845, LOC145602965, LOC145603055, LOC145603102, LOC145603433, LOC145604241, LOC145604244, LOC145604245, LOC145605916, LOC145606008, LOC145606087, LOC145606107, LOC145606589, LOC145606630, LOC145607625, LOC145608043, LOC145608393, LOC145608619, LOC145608818, LOC145609146, LOC145609302, LOC145609540, LOC145609572, LOC145610150, LOC145610252, LOC145610256, LOC145610342, LOC145610917, LOC145610954, LOC145612200, LOC145612212, LOC145612233, LOC145612343, LOC145612612, LOC145612706, LOC145613788, LOC145613994, LOC145614942, LOC145616114, LOC145616116, LOC145616315, LOC145616378, LOC145617129, LOC145617130, LOC145617131, LOC145617132, LOC145617344, LOC145617379, LOC145617618, LOC145617964, LOC145618171, LOC145618271, LOC145618345, LOC145618532, LOC145618545, LOC145618550, LOC145618569, LOC145618575, LOC145618626, LOC145618666, LOC145619080, LOC145619155, LOC145619295, LOC145619351, LOC145619487, LOC145619496, LOC145619497, LOC145619507, LOC145619514, LOC145619522, LOC145619544, LOC145619559, LOC145619618, LOC145619633, LOC145621212, LOC145621243, LOC145622378, LOC145622409, LOC145622425, LOC145623695, LOC145623923, LOC145624022, LOC145624023, LOC145624092, LOC145624992, LOC145625447, LOC145625503, LOC145626231, LOC145626381, LOC145626404, LOC145626406, LOC145626474, LOC145627199, LOC145627200, LOC145628086, LOC145629939, LOC145630024, LOC145630210, LOC145630211, LOC145630212, LOC145630213, LOC145630214, LOC145630413, LOC145631265, LOC145635162, LOC145635273, LOC145635352, LOC145635358, LOC145635411, LOC145635652, LOC145636434, LOC145638327, LOC145641507, LOC145642023; peroxiredoxin 6: LOC145581957, LOC145608769, LOC145630494.
5-Hydroxyconiferyl alcohol <=> 5-Hydroxy-guaiacyl lignin (R07443, EC 1.11.1.7). Catalysed by peroxidase: LOC145556053, LOC145556753, LOC145556754, LOC145556756, LOC145556758, LOC145556759, LOC145556760, LOC145556761, LOC145558566, LOC145558567, LOC145558568, LOC145559553, LOC145559554, LOC145559871, LOC145560984, LOC145561153, LOC145561807, LOC145561809, LOC145561878, LOC145561992, LOC145561993, LOC145562595, LOC145562599, LOC145562644, LOC145562645, LOC145562654, LOC145562992, LOC145562993, LOC145563009, LOC145563331, LOC145563332, LOC145563445, LOC145563597, LOC145563604, LOC145563661, LOC145564094, LOC145564106, LOC145564252, LOC145564253, LOC145564473, LOC145565487, LOC145565695, LOC145566606, LOC145567570, LOC145567881, LOC145568878, LOC145570509, LOC145570762, LOC145571365, LOC145571366, LOC145571367, LOC145571371, LOC145571372, LOC145571373, LOC145571468, LOC145571491, LOC145571492, LOC145571493, LOC145571494, LOC145571496, LOC145571497, LOC145571498, LOC145571511, LOC145571513, LOC145572202, LOC145572241, LOC145572635, LOC145572636, LOC145572637, LOC145572639, LOC145572744, LOC145574338, LOC145574340, LOC145575613, LOC145575615, LOC145575616, LOC145575838, LOC145576129, LOC145576757, LOC145578324, LOC145578352, LOC145579358, LOC145579463, LOC145579559, LOC145579586, LOC145579805, LOC145580303, LOC145581859, LOC145584570, LOC145584590, LOC145584601, LOC145584640, LOC145585488, LOC145586001, LOC145587550, LOC145587802, LOC145589586, LOC145589587, LOC145591125, LOC145591490, LOC145592606, LOC145592607, LOC145592608, LOC145592610, LOC145592612, LOC145592613, LOC145593722, LOC145593723, LOC145593747, LOC145593776, LOC145593806, LOC145594490, LOC145594500, LOC145594576, LOC145594610, LOC145596843, LOC145599023, LOC145599242, LOC145599347, LOC145600118, LOC145600119, LOC145600156, LOC145600869, LOC145600972, LOC145601010, LOC145601243, LOC145601488, LOC145601558, LOC145601671, LOC145602803, LOC145602845, LOC145602965, LOC145603055, LOC145603102, LOC145603433, LOC145604241, LOC145604244, LOC145604245, LOC145605916, LOC145606008, LOC145606087, LOC145606107, LOC145606589, LOC145606630, LOC145607625, LOC145608043, LOC145608393, LOC145608619, LOC145608818, LOC145609146, LOC145609302, LOC145609540, LOC145609572, LOC145610150, LOC145610252, LOC145610256, LOC145610342, LOC145610917, LOC145610954, LOC145612200, LOC145612212, LOC145612233, LOC145612343, LOC145612612, LOC145612706, LOC145613788, LOC145613994, LOC145614942, LOC145616114, LOC145616116, LOC145616315, LOC145616378, LOC145617129, LOC145617130, LOC145617131, LOC145617132, LOC145617344, LOC145617379, LOC145617618, LOC145617964, LOC145618171, LOC145618271, LOC145618345, LOC145618532, LOC145618545, LOC145618550, LOC145618569, LOC145618575, LOC145618626, LOC145618666, LOC145619080, LOC145619155, LOC145619295, LOC145619351, LOC145619487, LOC145619496, LOC145619497, LOC145619507, LOC145619514, LOC145619522, LOC145619544, LOC145619559, LOC145619618, LOC145619633, LOC145621212, LOC145621243, LOC145622378, LOC145622409, LOC145622425, LOC145623695, LOC145623923, LOC145624022, LOC145624023, LOC145624092, LOC145624992, LOC145625447, LOC145625503, LOC145626231, LOC145626381, LOC145626404, LOC145626406, LOC145626474, LOC145627199, LOC145627200, LOC145628086, LOC145629939, LOC145630024, LOC145630210, LOC145630211, LOC145630212, LOC145630213, LOC145630214, LOC145630413, LOC145631265, LOC145635162, LOC145635273, LOC145635352, LOC145635358, LOC145635411, LOC145635652, LOC145636434, LOC145638327, LOC145641507, LOC145642023; peroxiredoxin 6: LOC145581957, LOC145608769, LOC145630494.
Caffeic aldehyde => Coniferyl aldehyde. Caffeic aldehyde + S-Adenosyl-L-methionine <=> Coniferyl aldehyde + S-Adenosyl-L-homocysteine (R06574, EC 2.1.1.68). Catalysed by caffeic acid 3-O-methyltransferase / acetylserotonin O-methyltransferase / flavone 3'-O-methyltransferase: LOC145565504, LOC145567481, LOC145572286, LOC145585833, LOC145597769, LOC145598414, LOC145607443, LOC145608826, LOC145608847, LOC145608950, LOC145614144, LOC145618263, LOC145620995, LOC145630057, LOC145630206, LOC145630268, LOC145631677, LOC145639706.
5-Hydroxyferuloyl-CoA => 5-Hydroxyconiferaldehyde. 5-Hydroxyferuloyl-CoA + NADPH + H+ <=> 5-Hydroxyconiferaldehyde + CoA + NADP+ (R06569, EC 1.2.1.44). Catalysed by cinnamoyl-CoA reductase: LOC145559234, LOC145575894, LOC145590169, LOC145619564, LOC145626270, LOC145628458.
5-Hydroxyferuloyl-CoA => Sinapoyl-CoA. 5-Hydroxyferuloyl-CoA + S-Adenosyl-L-methionine <=> Sinapoyl-CoA + S-Adenosyl-L-homocysteine (R06578, EC 2.1.1.104). Catalysed by caffeoyl-CoA O-methyltransferase: LOC145558972, LOC145589943, LOC145601052, LOC145619229.
Sinapoyl-CoA => Sinapoyl aldehyde. Sinapoyl aldehyde + CoA + NADP+ <=> Sinapoyl-CoA + NADPH + H+ (R02220, EC 1.2.1.44). Catalysed by cinnamoyl-CoA reductase: LOC145559234, LOC145575894, LOC145590169, LOC145619564, LOC145626270, LOC145628458.
5-Hydroxyferulic acid => Sinapate. S-Adenosyl-L-methionine + 5-Hydroxyferulic acid <=> S-Adenosyl-L-homocysteine + Sinapate (R02379, EC 2.1.1.68). Catalysed by caffeic acid 3-O-methyltransferase / acetylserotonin O-methyltransferase / flavone 3'-O-methyltransferase: LOC145565504, LOC145567481, LOC145572286, LOC145585833, LOC145597769, LOC145598414, LOC145607443, LOC145608826, LOC145608847, LOC145608950, LOC145614144, LOC145618263, LOC145620995, LOC145630057, LOC145630206, LOC145630268, LOC145631677, LOC145639706.
Caffeate => Ferulate. S-Adenosyl-L-methionine + Caffeate <=> S-Adenosyl-L-homocysteine + Ferulate (R03366, EC 2.1.1.68). Catalysed by caffeic acid 3-O-methyltransferase / acetylserotonin O-methyltransferase / flavone 3'-O-methyltransferase: LOC145565504, LOC145567481, LOC145572286, LOC145585833, LOC145597769, LOC145598414, LOC145607443, LOC145608826, LOC145608847, LOC145608950, LOC145614144, LOC145618263, LOC145620995, LOC145630057, LOC145630206, LOC145630268, LOC145631677, LOC145639706.
4-Coumaryl alcohol <=> p-Hydroxyphenyl lignin (R04007, EC 1.11.1.7). Catalysed by peroxidase: LOC145556053, LOC145556753, LOC145556754, LOC145556756, LOC145556758, LOC145556759, LOC145556760, LOC145556761, LOC145558566, LOC145558567, LOC145558568, LOC145559553, LOC145559554, LOC145559871, LOC145560984, LOC145561153, LOC145561807, LOC145561809, LOC145561878, LOC145561992, LOC145561993, LOC145562595, LOC145562599, LOC145562644, LOC145562645, LOC145562654, LOC145562992, LOC145562993, LOC145563009, LOC145563331, LOC145563332, LOC145563445, LOC145563597, LOC145563604, LOC145563661, LOC145564094, LOC145564106, LOC145564252, LOC145564253, LOC145564473, LOC145565487, LOC145565695, LOC145566606, LOC145567570, LOC145567881, LOC145568878, LOC145570509, LOC145570762, LOC145571365, LOC145571366, LOC145571367, LOC145571371, LOC145571372, LOC145571373, LOC145571468, LOC145571491, LOC145571492, LOC145571493, LOC145571494, LOC145571496, LOC145571497, LOC145571498, LOC145571511, LOC145571513, LOC145572202, LOC145572241, LOC145572635, LOC145572636, LOC145572637, LOC145572639, LOC145572744, LOC145574338, LOC145574340, LOC145575613, LOC145575615, LOC145575616, LOC145575838, LOC145576129, LOC145576757, LOC145578324, LOC145578352, LOC145579358, LOC145579463, LOC145579559, LOC145579586, LOC145579805, LOC145580303, LOC145581859, LOC145584570, LOC145584590, LOC145584601, LOC145584640, LOC145585488, LOC145586001, LOC145587550, LOC145587802, LOC145589586, LOC145589587, LOC145591125, LOC145591490, LOC145592606, LOC145592607, LOC145592608, LOC145592610, LOC145592612, LOC145592613, LOC145593722, LOC145593723, LOC145593747, LOC145593776, LOC145593806, LOC145594490, LOC145594500, LOC145594576, LOC145594610, LOC145596843, LOC145599023, LOC145599242, LOC145599347, LOC145600118, LOC145600119, LOC145600156, LOC145600869, LOC145600972, LOC145601010, LOC145601243, LOC145601488, LOC145601558, LOC145601671, LOC145602803, LOC145602845, LOC145602965, LOC145603055, LOC145603102, LOC145603433, LOC145604241, LOC145604244, LOC145604245, LOC145605916, LOC145606008, LOC145606087, LOC145606107, LOC145606589, LOC145606630, LOC145607625, LOC145608043, LOC145608393, LOC145608619, LOC145608818, LOC145609146, LOC145609302, LOC145609540, LOC145609572, LOC145610150, LOC145610252, LOC145610256, LOC145610342, LOC145610917, LOC145610954, LOC145612200, LOC145612212, LOC145612233, LOC145612343, LOC145612612, LOC145612706, LOC145613788, LOC145613994, LOC145614942, LOC145616114, LOC145616116, LOC145616315, LOC145616378, LOC145617129, LOC145617130, LOC145617131, LOC145617132, LOC145617344, LOC145617379, LOC145617618, LOC145617964, LOC145618171, LOC145618271, LOC145618345, LOC145618532, LOC145618545, LOC145618550, LOC145618569, LOC145618575, LOC145618626, LOC145618666, LOC145619080, LOC145619155, LOC145619295, LOC145619351, LOC145619487, LOC145619496, LOC145619497, LOC145619507, LOC145619514, LOC145619522, LOC145619544, LOC145619559, LOC145619618, LOC145619633, LOC145621212, LOC145621243, LOC145622378, LOC145622409, LOC145622425, LOC145623695, LOC145623923, LOC145624022, LOC145624023, LOC145624092, LOC145624992, LOC145625447, LOC145625503, LOC145626231, LOC145626381, LOC145626404, LOC145626406, LOC145626474, LOC145627199, LOC145627200, LOC145628086, LOC145629939, LOC145630024, LOC145630210, LOC145630211, LOC145630212, LOC145630213, LOC145630214, LOC145630413, LOC145631265, LOC145635162, LOC145635273, LOC145635352, LOC145635358, LOC145635411, LOC145635652, LOC145636434, LOC145638327, LOC145641507, LOC145642023; peroxiredoxin 6: LOC145581957, LOC145608769, LOC145630494.

## Modules complete in this genome
Flavanone biosynthesis, phenylalanine => naringenin (M00137)
